Streptomycin biosynthesis - Streptomyces explomaris
KEGG pathway sexp00521
Organism: Streptomyces explomaris (Prokaryotes > Bacteria > Actinomycetota > Streptomyces)
The steps and any description are KEGG's general ones. This genome's genes are matched to them by orthology.
Only part of this genome's gene assignments is listed here.
Class: Metabolism > Biosynthesis of other secondary metabolites

Streptomycin is an aminocyclitol-aminoglycoside antibiotic produced by Streptomyces griseus. Streptomycin consists of aminocyclitol (streptidine), 6-deoxyhexose (streptose), and N-methyl-L-glucosamine moieties, which are formed by independent biosynthetic pathways. All of the moieties are derived from D-glucose. The streptidine moiety is synthesized via myo-inositol, which is then oxidized at C-1 and transaminated to give scyllo-inosamine. After phosphorylation, the compound is transamidinated by arginine. The same procedure is repeated at the C-3 position. The streptose moiety is made from D-glucose via a dTDP-glucose pathway. The exact biosynthetic route for the N-methyl-L-glucosamine moiety is unknown, though the biosynthetic gene cluster have been proposed.

Reactions:
- dTDP-glucose => dTDP-4-oxo-6-deoxy-D-glucose. dTDP-glucose <=> dTDP-4-oxo-6-deoxy-D-glucose + H2O (R06513, EC 4.2.1.46). Catalysed by dTDP-glucose 4,6-dehydratase: rfbB (SLV14_000474).
- D-Glucose => D-Glucose 6-phosphate. ATP + D-Glucose <=> ADP + D-Glucose 6-phosphate (R00299, EC 2.7.1.2). Catalysed by glucokinase: SLV14_006654.
